Urea degradation in Nitrospira japonica

Class: Nitrogen metabolism. Proteins placed by automatic annotation (unreviewed entries).

Sub-pathway: CO(2) and NH(3) from urea (urease route)
Step 1 of 1: urease (EC 3.5.1.5). Genes: ureA (NSJP_2396, A0A1W1I6B8), ureC (NSJP_2394, A0A1W1I6D0), ureB (NSJP_2395, A0A1W1I6D3)
  urea + 2 H2O + H(+) = hydrogencarbonate + 2 NH4(+) [RHEA:20557]
